Amino acid metabolism > biosynthesis > shikimate family > tryptophan > tryptophan synthase heterodimer > subunit beta
Allium sativum, MapMan bin assignment (PLAZA 5.0)

Identifier: 4.1.5.3.5.2
Parent bin: Amino acid metabolism > biosynthesis > shikimate family > tryptophan > tryptophan synthase heterodimer

Genes assigned to this bin (1):
- Asa2G03925
